Pathway: Flagellar assembly - Aeromonas rivuli
KEGG pathway ariv02040
Organism: Aeromonas rivuli (Prokaryotes > Bacteria > other Gammaproteobacteria > Aeromonas)
Genes are placed on KEGG's reference pathway by orthology. The organism may not use every step.
Class: Cellular Processes > Cell motility

## Genes
- lfiE (KYK33_02295): lateral flagellar hook-basal body complex protein LfiE [K02408]
- fliE (KYK33_13875): flagellar hook-basal body complex protein FliE [K02408]
- fliFL (KYK33_02300): lateral flagellar M-ring protein FliFL [K02409]
- fliF (KYK33_13870): flagellar M-ring protein FliF [K02409]
- fliGL (KYK33_02305): lateral flagellar motor switch protein FliGL [K02410]
- fliG (KYK33_13865): flagellar motor switch protein FliG [K02410]
- KYK33_02310: flagellar assembly protein FliH [K02411]
- KYK33_13860: flagellar assembly protein FliH [K02411]
- lfiI (KYK33_02315): lateral flagellar FliI-like assembly ATPase LfiI [K02412; EC 7.4.2.8]
- fliI (KYK33_13855): flagellar protein export ATPase FliI [K02412; EC 7.4.2.8]
- fliJ (KYK33_13850): flagellar export protein FliJ [K02413]
- KYK33_02430: flagellar hook-length control protein FliK [K02414]
- KYK33_13845: flagellar hook-length control protein FliK [K02414]
- lafF (KYK33_02435): lateral flagellar basal body-associated protein LafF [K02415]
- fliL (KYK33_13840): flagellar basal body-associated protein FliL [K02415]
- fliL (KYK33_19360): flagellar basal body-associated protein FliL [K02415]
- fliM (KYK33_13835): flagellar motor switch protein FliM [K02416]
- lfiN (KYK33_02260): lateral flagellar motor switch protein LfiN [K02417]
- fliN (KYK33_13830): flagellar motor switch protein FliN [K02417]
- fliO (KYK33_13825): flagellar biosynthetic protein FliO [K02418]
- fliP (KYK33_02265): flagellar type III secretion system pore protein FliP [K02419]
- fliP (KYK33_13820): flagellar type III secretion system pore protein FliP [K02419]
- fliQ (KYK33_02270): flagellar biosynthesis protein FliQ [K02420]
- fliQ (KYK33_13815): flagellar biosynthesis protein FliQ [K02420]
- lfiR (KYK33_02275): lateral flagellar biosynthetic protein LfiR [K02421]
- fliR (KYK33_13810): flagellar type III secretion system protein FliR [K02421]
- lfhA (KYK33_02285): lateral flagellar biosynthesis protein LfhA [K02400]
- flhA (KYK33_13800): flagellar biosynthesis protein FlhA [K02400]
- flhB (KYK33_02280): flagellar biosynthesis protein FlhB [K02401]
- flhB (KYK33_13805): flagellar biosynthesis protein FlhB [K02401]
- flgA (KYK33_02335): flagellar basal body P-ring formation chaperone FlgA [K02386]
- flgA (KYK33_13285): flagellar basal body P-ring formation protein FlgA [K02386]
- lfgB (KYK33_02340): lateral flagellar basal body rod protein LfgB [K02387]
- flgB (KYK33_13270): flagellar basal body rod protein FlgB [K02387]
- flgCL (KYK33_02345): lateral flagellar basal body rod protein FlgCL [K02388]
- flgC (KYK33_13265): flagellar basal body rod protein FlgC [K02388]
- KYK33_02350: flagellar hook capping protein [K02389]
- KYK33_13260: flagellar hook assembly protein FlgD [K02389]
- flgEL (KYK33_02355): lateral flagellar hook protein FlgEL [K02390]
- flgE (KYK33_13255): flagellar hook protein FlgE [K02390]
- lfgF (KYK33_02360): lateral flagellar basal-body rod protein LfgF [K02391]
- KYK33_13250: flagellar basal body rod protein FlgF [K02391]
- lfgG (KYK33_02365): lateral flagellar basal-body rod protein LfgG [K02392]
- flgG (KYK33_13245): flagellar basal-body rod protein FlgG [K02392]
- flgH (KYK33_02370): flagellar basal body L-ring protein FlgH [K02393]
- flgH (KYK33_13240): flagellar basal body L-ring protein FlgH [K02393]
- fgIL (KYK33_02375): lateral flagellar basal body P-ring FlgIL [K02394]
- KYK33_13235: flagellar basal body P-ring protein FlgI [K02394]
- KYK33_02380: rod-binding protein [K02395]
- flgJ (KYK33_13230): flagellar assembly peptidoglycan hydrolase FlgJ [K02395]
- lfgK (KYK33_02385): lateral flagellar hook-associated protein LfgK [K02396]
- flgK (KYK33_13225): flagellar hook-associated protein FlgK [K02396]
- lfgL (KYK33_02390): lateral flagellar hook-associated protein LfgL [K02397]
- flgL (KYK33_13220): flagellar hook-associated protein FlgL [K02397]
- KYK33_06000: hypothetical protein [K24344]
- KYK33_06005: LPP20 family lipoprotein [K09860]
- KYK33_17365: SEL1-like repeat protein [K21217]
- KYK33_12110: OmpA family protein [K21218]
- lafA (KYK33_02405): lateral flagellin LafA [K02406]
- lafA (KYK33_02410): lateral flagellin LafA [K02406]
- KYK33_12550: flagellin [K02406]
- KYK33_12555: flagellin [K02406]
- KYK33_12560: flagellin [K02406]
- lafB (KYK33_02415): lateral flagellar capping protein LafB [K02407]
- fliD (KYK33_12540): flagellar filament capping protein FliD [K02407]
- lafC (KYK33_02420): lateral flagellar export chaperone LafC [K02422]
- fliS (KYK33_12535): flagellar export chaperone FliS [K02422]
- lafT (KYK33_02445): lateral flagellar motor stator protein LafT [K02556]
- pomA (KYK33_05540): flagellar motor protein PomA [K02556]
- KYK33_08190: flagellar motor protein [K02556]
- KYK33_13760: flagellar motor protein [K02556]
- lafU (KYK33_02450): lateral flagellar motor protein LafU [K02557]
- KYK33_05545: flagellar motor protein MotB [K02557]
- KYK33_08185: OmpA family protein [K02557]
- KYK33_13755: OmpA family protein [K02557]
- flgM (KYK33_02330): flagellar biosynthesis anti-sigma factor FlgM [K02398]
- flgM (KYK33_13290): flagellar biosynthesis anti-sigma factor FlgM [K02398]
- KYK33_02325: flagellar protein FlgN [K02399]
- KYK33_13295: flagellar protein FlgN [K02399]
- rpoD (KYK33_16575): RNA polymerase sigma factor RpoD [K03086]
- KYK33_13190: sigma-54 dependent transcriptional regulator [K10941]
- KYK33_02100: RNA polymerase factor sigma-54 [K03092]
- KYK33_02290: sigma-54 dependent transcriptional regulator [K10943]
- KYK33_13180: sigma-54 dependent transcriptional regulator [K10943]
- lafS (KYK33_02440): lateral flagellar system RNA polymerase sigma factor LafS [K02405]
- KYK33_13785: RNA polymerase sigma factor FliA [K02405]
